Organism: Vaccinium macrocarpon
Source: MapMan bin assignment (PLAZA 5.0)

Genes assigned to this bin (2):
- vmacro17060
- vmacro18758

MapMan bin: Cell wall organisation > hemicellulose > heteromannan > biosynthesis > mannan biosynthesis accessory protein
Identifier: 21.2.3.1.2
Parent bin: Cell wall organisation > hemicellulose > heteromannan > biosynthesis
